Ether lipid metabolism - Esox lucius (northern pike)
KEGG pathway els00565
Organism: Esox lucius (northern pike) (Eukaryotes > Animals > Fishes > other Teleostei)
Genes are placed on KEGG's reference pathway by orthology. The organism may not use every step.
Class: Metabolism > Lipid metabolism

## Sulfoglycolipids biosynthesis, ceramide/1-alkyl-2-acylglycerol => sulfatide/seminolipid (module M00067, complete in this genome)
1) N-Acylsphingosine => Galactosylceramide. UDP-alpha-D-galactose + N-Acylsphingosine <=> UDP + Galactosylceramide (R01500, EC 2.4.1.47). Catalysed by ceramide galactosyltransferase: ugt8 (105009093).
2) Galactosylceramide => Sulfatide. 3'-Phosphoadenylyl sulfate + Galactosylceramide <=> Adenosine 3',5'-bisphosphate + Sulfatide (R04017, EC 2.8.2.11). Catalysed by galactosylceramide sulfotransferase: gal3st1a (105014430), 105027060.
3) New starting compound: 1-Alkyl-2-acylglycerol => Galactosyl-1-alkyl-2-acylglycerol. 1-Alkyl-2-acylglycerol + UDP-alpha-D-galactose <=> Galactosyl-1-alkyl-2-acylglycerol + UDP (R10804, EC 2.4.1.47). Catalysed by ceramide galactosyltransferase: ugt8.
4) Galactosyl-1-alkyl-2-acylglycerol => Seminolipid. 3'-Phosphoadenylyl sulfate + Galactosyl-1-alkyl-2-acylglycerol <=> Adenosine 3',5'-bisphosphate + Seminolipid (R10805, EC 2.8.2.11). Catalysed by galactosylceramide sulfotransferase: gal3st1a, 105027060.

## Further reactions
1-(1-Alkenyl)-sn-glycero-3-phosphocholine => sn-Glycero-3-phosphocholine. 1-(1-Alkenyl)-sn-glycero-3-phosphocholine + H2O <=> Aldehyde + sn-Glycero-3-phosphocholine (R02745, EC 3.3.2.2). Catalysed by alkenylglycerophosphocholine hydrolase: tmem86a (105018697), tmem86b (109614544).
sn-Glycero-3-phosphoethanolamine => 1-(1-Alkenyl)-sn-glycero-3-phosphoethanolamine. 1-(1-Alkenyl)-sn-glycero-3-phosphoethanolamine + H2O <=> Aldehyde + sn-Glycero-3-phosphoethanolamine (R03415, EC 3.3.2.2). Catalysed by alkenylglycerophosphocholine hydrolase: tmem86a, tmem86b.
1-(1-Alkenyl)-sn-glycero-3-phosphoethanolamine => O-1-Alk-1-enyl-2-acyl-sn-glycero-3-phosphoethanolamine. Acyl-CoA + 1-(1-Alkenyl)-sn-glycero-3-phosphoethanolamine <=> CoA + O-1-Alk-1-enyl-2-acyl-sn-glycero-3-phosphoethanolamine (R04413, EC 2.3.1.121). Catalysed by lysophospholipid acyltransferase: lpcat4 (105030102).
O-1-Alk-1-enyl-2-acyl-sn-glycero-3-phosphoethanolamine => 1-(1-Alkenyl)-sn-glycero-3-phosphoethanolamine. O-1-Alk-1-enyl-2-acyl-sn-glycero-3-phosphoethanolamine + H2O <=> 1-(1-Alkenyl)-sn-glycero-3-phosphoethanolamine + Carboxylate (R07379, EC 3.1.1.4). Catalysed by secretory phospholipase A2: pla2g12b (105008741), pla2g10 (105013229), pla2g1b (105014210), 105014959, pla2g12a (105020985), 105021451, proca1 (105025516), 105026090, pla2g3 (105031137); phospholipase B1, membrane-associated: 105015879, plb1 (105024807); cytosolic phospholipase A2: 105028802, pla2g4ab (105029083); calcium-independent phospholipase A2: pla2g6 (105012078); HRAS-like suppressor 3: 105007996, 105010946, 105026712, plaat1l (105028737).
1-(1-Alkenyl)-sn-glycero-3-phosphoethanolamine => 1-(1-Alkenyl)-sn-glycerol. 1-(1-Alkenyl)-sn-glycero-3-phosphoethanolamine + H2O <=> 1-(1-Alkenyl)-sn-glycerol + Ethanolamine phosphate (R07380, EC 3.1.4.-). Catalysed by ectonucleotide pyrophosphatase/phosphodiesterase family member 6: enpp6 (105026759).
1-(1-Alkenyl)-sn-glycero-3-phosphoethanolamine => 1-(1-Alkenyl)-sn-glycero-3-phosphate. 1-(1-Alkenyl)-sn-glycero-3-phosphoethanolamine + H2O <=> 1-(1-Alkenyl)-sn-glycero-3-phosphate + Ethanolamine (R07388, EC 3.1.4.39). Catalysed by ectonucleotide pyrophosphatase/phosphodiesterase family member 2: enpp2 (105016526), enpp2l (105028041); lysophospholipase D: gdpd1 (105011337), gdpd3a (105012806).
O-1-Alk-1-enyl-2-acyl-sn-glycero-3-phosphoethanolamine <=> 1-Alkenyl-2-acylglycerol. O-1-Alk-1-enyl-2-acyl-sn-glycero-3-phosphoethanolamine + CMP <=> 1-Alkenyl-2-acylglycerol + CDP-ethanolamine (R07384, EC 2.7.8.1). Catalysed by ethanolaminephosphotransferase: selenoi (105030431); choline/ethanolamine phosphotransferase: 105013905, cept1b (105016824).
O-1-Alk-1-enyl-2-acyl-sn-glycero-3-phosphoethanolamine => 2-Acyl-1-(1-alkenyl)-sn-glycero-3-phosphate. O-1-Alk-1-enyl-2-acyl-sn-glycero-3-phosphoethanolamine + H2O <=> 2-Acyl-1-(1-alkenyl)-sn-glycero-3-phosphate + Ethanolamine (R07385, EC 3.1.4.4). Catalysed by phospholipase D1/2: pld1a (105019794), pld1b (105022017), pld2 (105023918); phospholipase D3/4: pld4 (105015650), pld3 (105023064).
1-Alkyl-2-acetyl-sn-glycerol => 2-Acetyl-1-alkyl-sn-glycero-3-phosphocholine. CDP-choline + 1-Alkyl-2-acetyl-sn-glycerol <=> CMP + 2-Acetyl-1-alkyl-sn-glycero-3-phosphocholine (R04321, EC 2.7.8.2). Catalysed by diacylglycerol cholinephosphotransferase: chpt1 (105030153); choline/ethanolamine phosphotransferase: 105013905, cept1b.
2-Acetyl-1-alkyl-sn-glycero-3-phosphocholine => 1-Organyl-2-lyso-sn-glycero-3-phosphocholine. 2-Acetyl-1-alkyl-sn-glycero-3-phosphocholine + H2O <=> 1-Organyl-2-lyso-sn-glycero-3-phosphocholine + Acetate (R04452, EC 3.1.1.47). Catalysed by platelet-activating factor acetylhydrolase: pla2g7 (105028089); platelet-activating factor acetylhydrolase IB subunit alpha: pafah1b1a (105005839), pafah1b1b (105027532); platelet-activating factor acetylhydrolase IB subunit beta/gamma: pafah1b3 (105008354), pafah1b2 (105026003).
1-Organyl-2-lyso-sn-glycero-3-phosphocholine => 2-Acetyl-1-alkyl-sn-glycero-3-phosphocholine. Acetyl-CoA + 1-Organyl-2-lyso-sn-glycero-3-phosphocholine <=> CoA + 2-Acetyl-1-alkyl-sn-glycero-3-phosphocholine (R03437, EC 2.3.1.67). Catalysed by lysophosphatidylcholine acyltransferase / lyso-PAF acetyltransferase: lpcat1 (105012400), 105016610, lpcat2 (105023459); lysophospholipid acyltransferase: lpcat4.
1-Organyl-2-lyso-sn-glycero-3-phosphocholine => 1-Radyl-2-acyl-sn-glycero-3-phosphocholine. Acyl-CoA + 1-Organyl-2-lyso-sn-glycero-3-phosphocholine <=> CoA + 1-Radyl-2-acyl-sn-glycero-3-phosphocholine (R03438, EC 2.3.1.23). Catalysed by lysophosphatidylcholine acyltransferase / lyso-PAF acetyltransferase: lpcat1, 105016610, lpcat2.
1-Radyl-2-acyl-sn-glycero-3-phosphocholine => 1-Organyl-2-lyso-sn-glycero-3-phosphocholine. 1-Radyl-2-acyl-sn-glycero-3-phosphocholine + H2O <=> 1-Organyl-2-lyso-sn-glycero-3-phosphocholine + Carboxylate (R07387, EC 3.1.1.4). Catalysed by secretory phospholipase A2: pla2g12b, pla2g10, pla2g1b, 105014959, pla2g12a, 105021451, proca1, 105026090, pla2g3; phospholipase B1, membrane-associated: 105015879, plb1; cytosolic phospholipase A2: 105028802, pla2g4ab; calcium-independent phospholipase A2: pla2g6; HRAS-like suppressor 3: 105007996, 105010946, 105026712, plaat1l.
2-Acyl-1-alkyl-sn-glycero-3-phosphate => 1-Alkyl-2-acylglycerol. 2-Acyl-1-alkyl-sn-glycero-3-phosphate + H2O <=> 1-Alkyl-2-acylglycerol + Orthophosphate (R04162, EC 3.1.3.4). Catalysed by phospholipid phosphatase: 105007674, plpp2b (105011590), plpp3 (105011785), ppap2d (105013079), 105014091, plpp2a (105019864), 105020129, plpp1a (105026681).
1-Alkyl-2-acylglycerol => 1-Alkyl-2-acylglycerophosphoethanolamine. CDP-ethanolamine + 1-Alkyl-2-acylglycerol <=> CMP + 1-Alkyl-2-acylglycerophosphoethanolamine (R06364, EC 2.7.8.1). Catalysed by ethanolaminephosphotransferase: selenoi; choline/ethanolamine phosphotransferase: 105013905, cept1b.
1-Alkyl-2-acylglycerophosphoethanolamine => O-1-Alk-1-enyl-2-acyl-sn-glycero-3-phosphoethanolamine. 1-Alkyl-2-acylglycerophosphoethanolamine + 2 Ferrocytochrome b5 + Oxygen + 2 H+ <=> O-1-Alk-1-enyl-2-acyl-sn-glycero-3-phosphoethanolamine + 2 Ferricytochrome b5 + 2 H2O (R04571, EC 1.14.19.77). Catalysed by plasmanylethanolamine desaturase: peds1b (105022328), peds1a (105024213).
1-Alkyl-2-acylglycerol => 1-Radyl-2-acyl-sn-glycero-3-phosphocholine. 1-Alkyl-2-acylglycerol + CDP-choline <=> 1-Radyl-2-acyl-sn-glycero-3-phosphocholine + CMP (R07389, EC 2.7.8.2). Catalysed by diacylglycerol cholinephosphotransferase: chpt1; choline/ethanolamine phosphotransferase: 105013905, cept1b.
Acylglycerone phosphate => O-Alkylglycerone phosphate. Acylglycerone phosphate + Long-chain alcohol <=> O-Alkylglycerone phosphate + Long-chain acid anion (R04311, EC 2.5.1.26). Catalysed by alkyldihydroxyacetonephosphate synthase: agps (105016233).

## Compounds on the reference map, across all species
sn-Glycero-3-phosphocholine; Plasmenylcholine; sn-Glycero-3-phosphoethanolamine; 2-Acetyl-1-alkyl-sn-glycero-3-phosphate; 1-Alkyl-sn-glycerol; 1-Alkyl-2-acylglycerol; Acylglycerone phosphate; 1-Alkenyl-2-acylglycerol; O-Alkylglycerone phosphate; 1-Alkyl-2-acetyl-sn-glycerol; 1-Alkyl-sn-glycero-3-phosphate; 1-Organyl-2-lyso-sn-glycero-3-phosphocholine; 1-O-Alkyl-2-acetyl-3-acyl-sn-glycerol; 1-Alkyl-2-acylglycerophosphoethanolamine; 1-(1-Alkenyl)-sn-glycero-3-phosphocholine; 2-Acetyl-1-alkyl-sn-glycero-3-phosphocholine; 1-(1-Alkenyl)-sn-glycero-3-phosphoethanolamine; O-1-Alk-1-enyl-2-acyl-sn-glycero-3-phosphoethanolamine; 1-Radyl-2-acyl-sn-glycero-3-phosphocholine; 2-Acyl-1-alkyl-sn-glycero-3-phosphate; 1-(1-Alkenyl)-sn-glycerol; 1-(1-Alkenyl)-sn-glycero-3-phosphate; 2-Acyl-1-(1-alkenyl)-sn-glycero-3-phosphate; Seminolipid; Galactosyl-1-alkyl-2-acylglycerol

## Modules complete in this genome
Sulfoglycolipids biosynthesis, ceramide/1-alkyl-2-acylglycerol => sulfatide/seminolipid (M00067)

## Related pathways
Glycerophospholipid metabolism
